Organism: Thermoproteus tenax Kra 1. Proteins placed by automatic annotation (unreviewed entries).

Sub-pathway: UMP from uracil
Step 1 of 1: uracil phosphoribosyltransferase (EC 2.4.2.9). Genes: upp (TTX_0974, G4RPX8)
  UMP + diphosphate = 5-phospho-alpha-D-ribose 1-diphosphate + uracil [RHEA:13017]

Pathway: UMP biosynthesis via salvage pathway (pyrimidine metabolism) in Thermoproteus tenax Kra 1.
